Heme O biosynthesis in Candidatus Propionivibrio aalborgensis

Class: Porphyrin-containing compound metabolism. Proteins placed by automatic annotation (unreviewed entries).

Sub-pathway: heme O from protoheme
Step 1 of 1: heme o synthase (EC 2.5.1.141). Genes: ctaB (PROAA_810022, A0A1A8Y1H3), ctaB (PROAA_780023, A0A1A8Y1P7)
  heme b + (2E,6E)-farnesyl diphosphate + H2O = Fe(II)-heme o + diphosphate [RHEA:28070]
